Protein biosynthesis > organelle machinery > plastidial ribosome > small ribosomal subunit proteome > component psRPS1
Elaeis guineensis, MapMan bin assignment (PLAZA 5.0)

Identifier: 17.7.2.2.1
Parent bin: Protein biosynthesis > organelle machinery > plastidial ribosome > small ribosomal subunit proteome

Genes assigned to this bin (1):
- p5.00_sc00007_p0223
